D-alanine biosynthesis in Luteibacter anthropi

Class: Amino-acid biosynthesis. Proteins placed by automatic annotation (unreviewed entries).

Sub-pathway: D-alanine from L-alanine
Step 1 of 1: alanine racemase (EC 5.1.1.1). Genes: alr (HBF25_05535, A0A7X5ZHL4)
  L-alanine = D-alanine [RHEA:20249]
